3,4-dihydroxybenzoate biosynthesis in Antrihabitans stalactiti

Class: Aromatic compound metabolism. Proteins placed by automatic annotation (unreviewed entries).

Sub-pathway: 3,4-dihydroxybenzoate from 3-dehydroquinate
Step 2 of 2: 3-dehydroshikimate dehydratase (EC 4.2.1.118). Genes: FGL95_31320 (A0A848KVM3)
  3-dehydroshikimate = 3,4-dihydroxybenzoate + H2O [RHEA:24848]
